L-proline biosynthesis in Bifidobacterium dolichotidis

Class: Amino-acid biosynthesis. Proteins placed by automatic annotation (unreviewed entries).

Sub-pathway: L-glutamate 5-semialdehyde from L-glutamate
Step 1 of 2: glutamate 5-kinase (EC 2.7.2.11). Genes: proB (D2E26_1108, A0A430FQH7)
  L-glutamate + ATP = L-glutamyl 5-phosphate + ADP [RHEA:14877]
Step 2 of 2: glutamate-5-semialdehyde dehydrogenase (EC 1.2.1.41). Genes: proA (D2E26_0683, A0A430FTC6)
  L-glutamate 5-semialdehyde + phosphate + NADP(+) = L-glutamyl 5-phosphate + NADPH + H(+) [RHEA:19541]

Sub-pathway: L-proline from L-glutamate 5-semialdehyde
Step 1 of 1: pyrroline-5-carboxylate reductase (EC 1.5.1.2). Genes: proC (D2E26_0386, A0A430FSI3)
  L-proline + NAD(+) = (S)-1-pyrroline-5-carboxylate + NADH + 2 H(+) [RHEA:14105]
  L-proline + NADP(+) = (S)-1-pyrroline-5-carboxylate + NADPH + 2 H(+) [RHEA:14109]
